Peptidoglycan biosynthesis in Pseudomonas urethralis
Subsystem of 2740517.4 (emmamglass/ProbioticsAndWomensHealth), a genome-scale metabolic model of Pseudomonas urethralis. It holds 6 reactions and 11 genes.
The model file names no subsystems; reactions are grouped by the subsystem or pathway that their identifiers have in BiGG, VMH, KEGG or MetaCyc, so a group may be only a fragment of its pathway.
The model names genes by KEGG entries, such as tmai:FVE67_06405. These are probably homologs, not this organism's own genes.

1. Undecaprenyl-diphosphate phosphohydrolase, EC 3.6.1.27
   Bactoprenyl diphosphate + H2O -> Undecaprenylphosphate + Phosphate + 2 H+  (cytosol)
   Genes: tmai:FVE67_06405 or ppun:PP4_29570 or psed:DM292_00360 or sdj:NCTC13534_03031

2. Udpmurac(Oyl-L-Ala-D-Gamma-Glu-L-Lys-D-Ala-D-Ala):Undecaprenyl-Phosphate Phospho-N-Acetylmuramoyl-Pentapeptide-Transferase, EC 2.7.8.13
   UDPMurAc(oyl-L-Ala-D-gamma-Glu-L-Lys-D-Ala-D-Ala) + Undecaprenylphosphate <-> MurAc(oyl-L-Ala-D-gamma-Glu-L-Lys-D-Ala-D-Ala)-diphospho- undecaprenol + UMP  (cytosol)
   Genes: ppw:PputW619_0941

3. Udp-N-Acetylmuramoyl-L-Alanyl-Gamma-D-Glutamyl-Meso-2,6-Diaminopimeloyl-D-Alanyl-D-Alanine:Undecaprenyl-Phosphate Phospho-N-Acetylmuramoyl-Pentapeptide-Transferase, EC 2.7.8.13
   Undecaprenylphosphate + UDP-N-acetylmuramoyl-L-alanyl-D-glutamyl-6-carboxy-L-lysyl-D-alanyl- D-alanine <-> UMP + Undecaprenyl-diphospho-N-acetylmuramoyl-L-alanyl-D-glutamyl-meso-2-6-diaminopimeloyl-D-alanyl-D-alanine  (cytosol)
   Genes: ppw:PputW619_0941

4. Udp-N-Acetyl-D-Glucosamine:Undecaprenyl-Diphospho-N-Acetylmuramoyl-L-Alanyl-Gamma-D-Glutamyl-Meso-2,6-Diaminopimeloyl-D-Alanyl-D-Alanine 4-Beta-N-Acetylglucosaminlytransferase, EC 2.4.1.227
   Undecaprenyl-diphospho-N-acetylmuramoyl-L-alanyl-D-glutamyl-meso-2-6-diaminopimeloyl-D-alanyl-D-alanine + UDP-N-acetylglucosamine <-> Undecaprenyl-diphospho-N-acetylmuramoyl--N-acetylglucosamine-L-ala-D-glu-meso-2-6-diaminopimeloyl-D-ala-D-ala + UDP  (cytosol)
   Genes: ppuh:B479_21910 or lxy:O159_16300

5. Udp-N-Acetyl-D-Glucosamine:N-Acetyl-Alpha-D-Muramyl(Oyl-L-Ala-Gamma-D-Glu-L-Lys-D-Ala-D-Ala)-Diphosphoundecaprenol 4-Beta-N-Acetylglucosaminlytransferase, EC 2.4.1.227
   MurAc(oyl-L-Ala-D-gamma-Glu-L-Lys-D-Ala-D-Ala)-diphospho- undecaprenol + UDP-N-acetylglucosamine <-> Undecaprenyl-diphospho-N-acetylmuramoyl-(N-acetylglucosamine)-L-alanyl-gamma-D-glutamyl-L-lysyl-D-alanyl-D-alanine + UDP  (cytosol)
   Genes: ppuh:B479_21910 or lxy:O159_16300

6. Udp-N-Acetylmuramoyl-L-Alanyl-D-Glutamyl-L-Lysine:Alanyl-D-Alanine Ligase (Adp-Forming), EC 6.3.2.10
   UDP-N-acetylmuramoyl-L-alanyl-D-glutamyl-L-lysine + ATP + Ala-Ala <-> UDP-N-acetylmuramoyl-L-alanyl-D-glutamyl-L-lysyl-D-alanyl-D-alanine + ADP + Phosphate + H+  (cytosol)
   Genes: kim:G3T16_04170 or halk:CUU95_12670 or pmos:O165_028585 or hmo:HM1_1592

Genes: tmai:FVE67_06405, ppun:PP4_29570, psed:DM292_00360, sdj:NCTC13534_03031, ppuh:B479_21910, lxy:O159_16300, kim:G3T16_04170, halk:CUU95_12670, pmos:O165_028585, hmo:HM1_1592, ppw:PputW619_0941